Pentose phosphate pathway in Mobiluncus holmesii ATCC 35242
Subsystem of AGORA2 Mobiluncus holmesii ATCC 35242, a genome-scale metabolic model of Mobiluncus holmesii ATCC 35242, version 2.01. It holds 17 reactions and 15 genes.
Reactions are grouped by the subsystem they have in other AGORA2 strains.

reaction | equation | compartment | EC | gene rule | PMID
5-dehydro-D-gluconate reductase | 5-Dehydro-D-gluconate + H+ + NADPH ⇌ D-gluconate + NADP+ | cytoplasm | 1.1.1.69 | HMPREF0576_RS08125 | -
gluconokinase | ATP + D-gluconate → 6-Phospho-D-gluconate + ADP + H+ | cytoplasm | 2.7.1.12 | HMPREF0576_RS08110 | -
Phosphogluconate Dehydrogenase | 6-Phospho-D-gluconate + NADP+ → CO2 + NADPH + D-ribulose 5-phosphate(2-) | cytoplasm | 1.1.1.351, 1.1.1.44 | HMPREF0576_RS08135 | -
Ribulose 5-Phosphate 3-Epimerase | D-ribulose 5-phosphate(2-) ⇌ D-xylulose 5-phosphate(2-) | cytoplasm | 5.1.3.1 | HMPREF0576_RS03170 | -
Transketolase | alpha-D-Ribose 5-phosphate + D-xylulose 5-phosphate(2-) ⇌ Glyceraldehyde 3-phosphate + Sedoheptulose 7-phosphate | cytoplasm | 2.2.1.1 | HMPREF0576_RS03600 or HMPREF0576_RS01115 or HMPREF0576_RS01120 | -
2-dehydro-3-deoxy-D-gluconate-6-phosphate | 2-Dehydro-3-deoxy-D-gluconate 6-phosphate ⇌ Glyceraldehyde 3-phosphate + Pyruvate | cytoplasm | 4.1.2.14 | HMPREF0576_RS08140 and HMPREF0576_RS08140 | -
Transaldolase | Glyceraldehyde 3-phosphate + Sedoheptulose 7-phosphate ⇌ D-Erythrose 4-phosphate + D-Fructose 6-phosphate | cytoplasm | 2.2.1.2 | - | -
Sedoheptulose 1,7-bisphosphate D-glyceraldehyde-3-phosphate-lyase | Sedoheptulose 1,7-bisphosphate ⇌ Dihydroxyacetone phosphate + D-Erythrose 4-phosphate | cytoplasm | 4.1.2.13 | HMPREF0576_RS08595 | -
Transketolase | D-Erythrose 4-phosphate + D-xylulose 5-phosphate(2-) ⇌ D-Fructose 6-phosphate + Glyceraldehyde 3-phosphate | cytoplasm | 2.2.1.1 | HMPREF0576_RS03600 or HMPREF0576_RS01115 or HMPREF0576_RS01120 | -
Ribose-5-Phosphate Isomerase | alpha-D-Ribose 5-phosphate ⇌ D-ribulose 5-phosphate(2-) | cytoplasm | 5.3.1.6 | HMPREF0576_RS05440 | -
phosphogluconate dehydrogenase, NAD-dependent | 6-Phospho-D-gluconate + NAD+ → CO2 + NADH + D-ribulose 5-phosphate(2-) | cytoplasm | - | HMPREF0576_RS08135 | -
Deoxyribokinase | ATP + 2-deoxy-D-ribose → 2-deoxy-D-ribose 5-phosphate(2-) + ADP + H+ | cytoplasm | 2.7.1.15 | HMPREF0576_RS08365 | -
L-idonate 5-dehydrogenase | 5-Dehydro-D-gluconate + H+ + NADH ⇌ L-Idonate + NAD+ | cytoplasm | 1.1.1.264 | HMPREF0576_RS08130 | -
L-indonate 5-dehydrogenase (NADP) | 5-Dehydro-D-gluconate + H+ + NADPH → L-Idonate + NADP+ | cytoplasm | 1.1.1.264 | HMPREF0576_RS08130 | -
Ribokinase | ATP + D-ribose → ADP + H+ + alpha-D-Ribose 5-phosphate | cytoplasm | 2.7.1.15 | HMPREF0576_RS08365 | -
Phosphoribosylpyrophosphate Synthetase | ATP + alpha-D-Ribose 5-phosphate ⇌ AMP + H+ + 5-Phospho-alpha-D-ribose 1-diphosphate | cytoplasm | 2.7.6.1 | HMPREF0576_RS00080 | -
Xylulokinase | ATP + D-xylulose → ADP + H+ + D-xylulose 5-phosphate(2-) | cytoplasm | 2.7.1.17 | HMPREF0576_RS08605 or HMPREF0576_RS00855 | -

Genes: HMPREF0576_RS08125, HMPREF0576_RS08365, HMPREF0576_RS08140, HMPREF0576_RS08595, HMPREF0576_RS08135, HMPREF0576_RS08110, HMPREF0576_RS08130, HMPREF0576_RS00080, HMPREF0576_RS03170, HMPREF0576_RS05440, HMPREF0576_RS03600, HMPREF0576_RS01115, HMPREF0576_RS01120, HMPREF0576_RS08605, HMPREF0576_RS00855